CTP biosynthesis via de novo pathway in Hymenobacter rubripertinctus

Class: Pyrimidine metabolism. Proteins placed by automatic annotation (unreviewed entries).

Sub-pathway: UDP from UMP (UMPK route)
Step 1 of 1: UMP kinase (EC 2.7.4.22). Genes: pyrH (D0T11_00655, A0A418R9Z1)
  UMP + ATP = UDP + ADP [RHEA:24400]

Sub-pathway: CTP from UDP
Step 2 of 2: CTP synthase (glutamine hydrolyzing) (EC 6.3.4.2). Genes: pyrG (D0T11_14985, A0A418QT74)
  UTP + L-glutamine + ATP + H2O = CTP + L-glutamate + ADP + phosphate + 2 H(+) [RHEA:26426]
  L-glutamine + H2O = L-glutamate + NH4(+) [RHEA:15889]
  UTP + NH4(+) + ATP = CTP + ADP + phosphate + 2 H(+) [RHEA:16597]
